L-threonine biosynthesis in Oceanobacillus oncorhynchi

Class: Amino-acid biosynthesis. Proteins placed by automatic annotation (unreviewed entries).

Sub-pathway: L-threonine from L-aspartate
Step 1 of 5: aspartate kinase (EC 2.7.2.4). Genes: yclM (BN997_03751, A0A0A1MEQ7), ask (BN997_04193, A0A0A1MXH3)
  L-aspartate + ATP = 4-phospho-L-aspartate + ADP [RHEA:23776]
Step 2 of 5: aspartate-semialdehyde dehydrogenase (EC 1.2.1.11). Genes: asd (BN997_04194, A0A0A1MFT0)
  L-aspartate 4-semialdehyde + phosphate + NADP(+) = 4-phospho-L-aspartate + NADPH + H(+) [RHEA:24284]
Step 3 of 5: homoserine dehydrogenase (EC 1.1.1.3). Genes: hom (BN997_02185, A0A0A1MRM8)
  L-homoserine + NADP(+) = L-aspartate 4-semialdehyde + NADPH + H(+) [RHEA:15761]
Step 4 of 5: homoserine kinase (EC 2.7.1.39). Genes: thrB (BN997_02183, A0A0A1MRX8)
  L-homoserine + ATP = O-phospho-L-homoserine + ADP + H(+) [RHEA:13985]
Step 5 of 5: threonine synthase (EC 4.2.3.1). Genes: thrC_2 (BN997_02184, A0A0A1MGZ9)
  O-phospho-L-homoserine + H2O = L-threonine + phosphate [RHEA:10840]
